# Protein biosynthesis > ribosome biogenesis > small ribosomal subunit (SSU) > SSU proteome > component RPS21

Organism: Digitaria exilis
Source: MapMan bin assignment (PLAZA 5.0)

Genes assigned to this bin (4):
Dexi9A01G0036010, Dexi9B01G0034680, Dexi9B01G0015720, Dexi9A01G0012680

Identifier: 17.1.3.1.23
Parent bin: Protein biosynthesis > ribosome biogenesis > small ribosomal subunit (SSU) > SSU proteome
